A KEGG organism pathway
Organism: Corynebacterium endometrii (Prokaryotes > Bacteria > Actinomycetota > Corynebacterium)
The steps and any description are KEGG's general ones. This genome's genes are matched to them by orthology.

Reactions
* Chorismate <=> Isochorismate (R01717, EC 5.4.4.2). Catalysed by isochorismate synthase: dhbC (CENDO_05120).
* 2,3-Dihydroxybenzoate => Enterochelin. 6 ATP + 3 2,3-Dihydroxybenzoate + 3 L-Serine <=> Enterochelin + 6 AMP + 6 Diphosphate (R07644, EC 6.3.2.14). Catalysed by enterobactin synthetase component D / holo-[acyl-carrier protein] synthase: npt (CENDO_06970).

This pathway is Biosynthesis of siderophore group nonribosomal peptides - Corynebacterium endometrii.
KEGG pathway cee01053
Class: Metabolism > Metabolism of terpenoids and polyketides
